Organism: Medicago truncatula
Source: MapMan bin assignment (PLAZA 5.0)

Genes assigned to this bin (2):
- Medtr0002s0590
- Medtr4g051220

MapMan bin: Protein biosynthesis > organelle machinery > plastidial ribosome > small ribosomal subunit proteome > component psRPS4
Identifier: 17.7.2.2.4
Parent bin: Protein biosynthesis > organelle machinery > plastidial ribosome > small ribosomal subunit proteome
